Lipoprotein biosynthesis (N-acyl transfer) in Microbacterium hominis

Class: Protein modification. Proteins placed by automatic annotation (unreviewed entries).

Member: apolipoprotein N-acyltransferase (EC 2.3.1.269). Genes: lnt (RM52_10320, A0A0B4CZC8), lnt (HQM25_09340, A0A7D4PW96)
  N-terminal S-1,2-diacyl-sn-glyceryl-L-cysteinyl-[lipoprotein] + a glycerophospholipid = N-acyl-S-1,2-diacyl-sn-glyceryl-L-cysteinyl-[lipoprotein] + a 2-acyl-sn-glycero-3-phospholipid + H(+) [RHEA:48228]
